Phenylalanine degradation III

Organism: Phyllostachys edulis
Source: Plant Reactome R-PED-1119267; GO: L-phenylalanine catabolic process (GO:0006559)

Inferred computationally, by protein orthology, from the curated rice pathway; names of forms and residue numbers follow that pathway's proteins.

Part of: Amino acid catabolism

Steps, following the curated links (steps without a link are placed after those that make their inputs):

1. Conversion of L-Phe into phenylpyruvate utilizing 2-oxo-glutarate
Reaction: L-Phe + 2OG → L-Glu + phenylpyruvate
Location: cytosol
Where:
  L-Phe = L-phenylalanine zwitterion
  2OG = 2-oxoglutarate(2-)
  L-Glu = L-glutamate(1-)
  phenylpyruvate = keto-phenylpyruvic acid

2. Conversion of cytosolic phenylpyruvate into phenylacetaldehyde
Reaction: phenylpyruvate → CO2 + Phenylacetaldehyde
Location: cytosol
Enzyme or catalyst: Homologues of PDC2, phenylpyruvate decarboxylase activity (EC 4.1.1.43)
Where:
  Homologues of PDC2 = any of PH01000322G0030, PH01000465G0110
Follows, from another pathway: aromatic amino acid transferase (in Phenylalanine biosynthesis I)
Next: step 3

3. Conversion of cytosolic phenylacetaldehyde into phenylethanol
Reaction: Phenylacetaldehyde + NADH → NAD+ + 2-phenylethanol
Location: cytosol
Enzyme or catalyst: Homologues of ADH, alcohol dehydrogenase (NAD+) activity (EC 1.1.1.1)
Where:
  Homologues of ADH = any of PH01004628G0090, PH01004628G0080, PH01002231G0220

Genes (5): PH01000322G0030, PH01000465G0110, PH01002231G0220, PH01004628G0080, PH01004628G0090